Organism: Anthoceros agrestis
Source: MapMan bin assignment (PLAZA 5.0)

Genes assigned to this bin (1):
- AagrBONN_evm.TU.Sc2ySwM_117.908

MapMan bin: RNA biosynthesis > RNA polymerase II-dependent transcription > transcription co-activation > TFIId complex > component TAF11
Identifier: 15.3.4.2.7
Parent bin: RNA biosynthesis > RNA polymerase II-dependent transcription > transcription co-activation > TFIId complex
